# Taurine and hypotaurine metabolism - Paracoccus liaowanqingii
KEGG pathway plia00430
Organism: Paracoccus liaowanqingii (Prokaryotes > Bacteria > Alphaproteobacteria > Paracoccus)
Genes are placed on KEGG's reference pathway by orthology. The organism may not use every step.
Only part of this genome's gene assignments is listed here.
Class: Metabolism > Metabolism of other amino acids

## Reactions
Acetyl phosphate <=> Acetate. ATP + Acetate <=> ADP + Acetyl phosphate (R00315, EC 2.7.2.1). Catalysed by acetate kinase: E4191_09545.
Taurine => 5-L-Glutamyl-taurine. (5-L-Glutamyl)-peptide + Taurine <=> Peptide + 5-L-Glutamyl-taurine (R01687, EC 2.3.2.2). Catalysed by gamma-glutamyltranspeptidase / glutathione hydrolase: E4191_03580, E4191_08820, ggt (E4191_09080), E4191_09735, E4191_10565, ggt (E4191_11480), E4191_14480.
L-Alanine <=> Pyruvate. L-Alanine + NAD+ + H2O <=> Pyruvate + Ammonia + NADH + H+ (R00396, EC 1.4.1.1). Catalysed by alanine dehydrogenase: ald (E4191_01635).
